# Monoterpenoid biosynthesis - Alnus glutinosa (common alder)
KEGG pathway aglu00902
Organism: Alnus glutinosa (common alder) (Eukaryotes > Plants > Eudicots > Birch family)
The steps and any description are KEGG's general ones. This genome's genes are matched to them by orthology.
Class: Metabolism > Metabolism of terpenoids and polyketides

Reactions:
- (+)-Borneol => (+)-Camphor. (+)-Borneol + NAD+ <=> (+)-Camphor + NADH + H+ (R02944, EC 1.1.1.198). Catalysed by (+)-borneol dehydrogenase: 133852007, 133873533.
- (6E)-8-Hydroxygeraniol => (6E)-8-Oxogeranial. (6E)-8-Hydroxygeraniol + 2 NADP+ <=> (6E)-8-Oxogeranial + 2 NADPH + 2 H+ (R08499, EC 1.1.1.324). Catalysed by 8-hydroxygeraniol dehydrogenase: 133851088, 133851089, 133851386, 133851435, 133851799, 133851821, 133852453, 133852454, 133852695, 133852701, 133873062, 133875313, 133875491.
- (-)-Menthone => (+)-Neomenthol. (+)-Neomenthol + NADP+ <=> (-)-Menthone + NADPH + H+ (R02548, EC 1.1.1.208). Catalysed by (+)-neomenthol dehydrogenase: 133853661, 133853662, 133854610, 133863626, 133863627, 133878393.
